Pathway: Bacterial secretion system - Ferroplasma acidarmanus
KEGG pathway fac03070
Organism: Ferroplasma acidarmanus (Prokaryotes > Archaea > Thermoplasmatota > Ferroplasma)
Derived from the reference map by orthology, which does not show that the pathway is active here.
Class: Environmental Information Processing > Membrane transport

Genes
FACI_IFERC01G1157: hypothetical protein [K03076]
FACI_IFERC01G1385: hypothetical protein [K03110]
FACI_IFERC01G0168: hypothetical protein [K03106; EC 3.6.5.4]
FACI_IFERC01G1375: Sec-independent protein translocase protein TatA [K03116]
FACI_IFERC01G1376: hypothetical protein [K03118]
